L-lysine biosynthesis via DAP pathway in Martinezella lusitana

Class: Amino-acid biosynthesis. Proteins placed by automatic annotation (unreviewed entries).

Sub-pathway: (S)-tetrahydrodipicolinate from L-aspartate
Step 1 of 4: aspartate kinase (EC 2.7.2.4). Genes: GA0061101_102590 (A0A1C3ULG3), GR212_34800 (A0A6L9UFA5), GGD46_005682 (A0A7X0IWY4)
  L-aspartate + ATP = 4-phospho-L-aspartate + ADP [RHEA:23776]
Step 2 of 4: aspartate-semialdehyde dehydrogenase (EC 1.2.1.11). Genes: asd (GA0061101_10289, A0A1C3UBY1), asd (GR212_14925, A0A6L9U6I1), asd (GGD46_002920, A0A7X0MCA7)
  L-aspartate 4-semialdehyde + phosphate + NADP(+) = 4-phospho-L-aspartate + NADPH + H(+) [RHEA:24284]
Step 3 of 4: 4-hydroxy-tetrahydrodipicolinate synthase (EC 4.3.3.7). Genes: dapA (GA0061101_101201, A0A1C3TYL2), dapA (GA0061101_10546, A0A1C3VD13), dapA (GA0061101_1465, A0A1C3XIU7), dapA (GR212_08270, A0A6L9U1D0), dapA (GR212_10010, A0A6L9U5X8), dapA (GGD46_000464, A0A7X0ILK2), dapA (GGD46_000807, A0A7X0MAK0)
  L-aspartate 4-semialdehyde + pyruvate = (2S,4S)-4-hydroxy-2,3,4,5-tetrahydrodipicolinate + H2O + H(+) [RHEA:34171]
Step 4 of 4: 4-hydroxy-tetrahydrodipicolinate reductase (EC 1.17.1.8). Genes: dapB (GA0061101_12084, A0A1C3WYY4), dapB (GR212_03835, A0A6L9TZ41)
  (S)-2,3,4,5-tetrahydrodipicolinate + NAD(+) + H2O = (2S,4S)-4-hydroxy-2,3,4,5-tetrahydrodipicolinate + NADH + H(+) [RHEA:35323]
  (S)-2,3,4,5-tetrahydrodipicolinate + NADP(+) + H2O = (2S,4S)-4-hydroxy-2,3,4,5-tetrahydrodipicolinate + NADPH + H(+) [RHEA:35331]
Step 4 of 4: 4-hydroxy-tetrahydrodipicolinate reductase (EC 1.17.1.8). Genes: dapB (GGD46_004955, A0A7X0IVS5)
  (S)-2,3,4,5-tetrahydrodipicolinate + NADP(+) + H2O = (2S,4S)-4-hydroxy-2,3,4,5-tetrahydrodipicolinate + NADPH + H(+) [RHEA:35331]
  (S)-2,3,4,5-tetrahydrodipicolinate + NAD(+) + H2O = (2S,4S)-4-hydroxy-2,3,4,5-tetrahydrodipicolinate + NADH + H(+) [RHEA:35323]

Sub-pathway: LL-2,6-diaminopimelate from (S)-tetrahydrodipicolinate (succinylase route)
Step 1 of 3: 2,3,4,5-tetrahydropyridine-2,6-dicarboxylate N-succinyltransferase (EC 2.3.1.117). Genes: dapD (GA0061101_10889, A0A1C3W2Z9), dapD (GR212_02365, A0A6L9U2E6), dapD (GGD46_003805, A0A7X0ISS7)
  (S)-2,3,4,5-tetrahydrodipicolinate + succinyl-CoA + H2O = (S)-2-succinylamino-6-oxoheptanedioate + CoA [RHEA:17325]
Step 3 of 3: succinyl-diaminopimelate desuccinylase (EC 3.5.1.18). Genes: dapE (GA0061101_10890, A0A1C3W3F7), dapE (GR212_02370, A0A6L9TY59), dapE (GGD46_003804, A0A7X0ITE5)
  N-succinyl-(2S,6S)-2,6-diaminopimelate + H2O = (2S,6S)-2,6-diaminopimelate + succinate [RHEA:22608]

Sub-pathway: DL-2,6-diaminopimelate from LL-2,6-diaminopimelate
Step 1 of 1: diaminopimelate epimerase (EC 5.1.1.7). Genes: dapF (GA0061101_102393, A0A1C3UHL7), dapF (GR212_13605, A0A6L9U425), dapF (GR212_12640, A0A6L9U7L3), dapF (GGD46_002629, A0A7X0ITG6)
  (2S,6S)-2,6-diaminopimelate = meso-2,6-diaminopimelate [RHEA:15393]

Sub-pathway: L-lysine from DL-2,6-diaminopimelate
Step 1 of 1: diaminopimelate decarboxylase (EC 4.1.1.20). Genes: lysA (GA0061101_102549, A0A1C3UKK4), lysA (GA0061101_13615, A0A1C3XFR6), lysA (GR212_12825, A0A6L9U7K1), lysA (GR212_21295, A0A6L9U857), lysA (GGD46_001907, A0A7X0MBL3), lysA (GGD46_005722, A0A7X0MGT0)
  meso-2,6-diaminopimelate + H(+) = L-lysine + CO2 [RHEA:15101]
